Protoheme biosynthesis in Pseudooceanicola nitratireducens

Class: Porphyrin-containing compound metabolism. Proteins placed by automatic annotation (unreviewed entries).

Sub-pathway: protoheme from protoporphyrin-IX
Step 1 of 1: protoporphyrin ferrochelatase (EC 4.98.1.1); coproporphyrin ferrochelatase (EC 4.99.1.9). Genes: hemH (SAMN05421762_0193, A0A1I1HBG7)
  heme b + 2 H(+) = protoporphyrin IX + Fe(2+) [RHEA:22584]
  Fe-coproporphyrin III + 2 H(+) = coproporphyrin III + Fe(2+) [RHEA:49572]
